Organism: Brachypodius melanocephalos. Proteins placed by automatic annotation (unreviewed entries).

Sub-pathway: pyridoxal 5'-phosphate from pyridoxal
Step 1 of 1: pyridoxal kinase (EC 2.7.1.35). Genes: Pdxk (BRAATR_R12946, A0A7K7M1B0)
  pyridoxal + ATP = pyridoxal 5'-phosphate + ADP + H(+) [RHEA:10224]
  pyridoxine + ATP = pyridoxine 5'-phosphate + ADP + H(+) [RHEA:25108]
  pyridoxamine + ATP = pyridoxamine 5'-phosphate + ADP + H(+) [RHEA:25104]

Pathway: pyridoxal 5'-phosphate salvage (cofactor metabolism) in Brachypodius melanocephalos.
